IMP biosynthesis via salvage pathway in Ditibartonella apihabitans

Class: Purine metabolism. Proteins placed by automatic annotation (unreviewed entries).

Sub-pathway: IMP from hypoxanthine
Step 1 of 1: hypoxanthine phosphoribosyltransferase (EC 2.4.2.8). Genes: BBC0178_021770 (A0A1U9ME82)
  GMP + diphosphate = guanine + 5-phospho-alpha-D-ribose 1-diphosphate [RHEA:25424]
  IMP + diphosphate = hypoxanthine + 5-phospho-alpha-D-ribose 1-diphosphate [RHEA:17973]
